# Homologous recombination - Paenibacillus macerans
KEGG pathway pmae03440
Organism: Paenibacillus macerans (Prokaryotes > Bacteria > Bacilli > Paenibacillus)
The steps and any description are KEGG's general ones. This genome's genes are matched to them by orthology.
Only part of this genome's gene assignments is listed here.
Class: Genetic Information Processing > Replication and repair

[Genes]
pnp (LMZ02_23270): polyribonucleotide nucleotidyltransferase [K00962; EC 2.7.7.8]
ruvC (LMZ02_29090): crossover junction endodeoxyribonuclease RuvC [K01159; EC 3.1.21.10]
dnaB (LMZ02_05220): replicative DNA helicase [K02314; EC 5.6.2.3]
dnaG (LMZ02_26495): DNA primase [K02316; EC 2.7.7.101]
polA (LMZ02_15235): DNA polymerase I [K02335; EC 2.7.7.7]
LMZ02_15105: DNA polymerase III subunit alpha [K02337; EC 2.7.7.7]
dnaN (LMZ02_05450): DNA polymerase III subunit beta [K02338; EC 2.7.7.7]
holA (LMZ02_26795): DNA polymerase III subunit delta [K02340; EC 2.7.7.7]
holB (LMZ02_05630): DNA polymerase III subunit delta' [K02341; EC 2.7.7.7]
LMZ02_10045: 3'-5' exonuclease [K02342; EC 2.7.7.7]
LMZ02_15810: 3'-5' exoribonuclease [K02342; EC 2.7.7.7]
dnaX (LMZ02_06185): DNA polymerase III subunit gamma/tau [K02343; EC 2.7.7.7]
ssb (LMZ02_05290): single-stranded DNA-binding protein [K03111]
LMZ02_10845: DNA topoisomerase 3 [K03169; EC 5.6.2.1]
LMZ02_20435: DNA topoisomerase 3 [K03169; EC 5.6.2.1]
LMZ02_11560: SMC family ATPase [K03546]
LMZ02_11555: exonuclease SbcCD subunit D [K03547]
ruvB (LMZ02_29080): holliday junction DNA helicase RuvB [K03551; EC 5.6.2.4]
recA (LMZ02_23155): recombination protein RecA [K03553]
recO (LMZ02_26515): DNA repair protein RecO (recombination protein O) [K03584]
recF (LMZ02_05460): DNA replication and repair protein RecF [K03629]
recN (LMZ02_25145): DNA repair protein RecN (Recombination protein N) [K03631]
recQ (LMZ02_13845): ATP-dependent DNA helicase RecQ [K03654; EC 5.6.2.4]
recG (LMZ02_25605): ATP-dependent DNA helicase RecG [K03655; EC 5.6.2.4]
LMZ02_28960: AAA family ATPase [K03657; EC 5.6.2.4]
LMZ02_23325: PolC-type DNA polymerase III [K03763; EC 2.7.7.7]
priA (LMZ02_25675): primosomal protein N' (replication factor Y) (superfamily II helicase) [K04066; EC 5.6.2.4]
recR (LMZ02_06195): recombination protein RecR [K06187]
recJ (LMZ02_29020): single-stranded-DNA-specific exonuclease [K07462; EC 3.1.-.-]
dnaI (LMZ02_30470): primosomal protein DnaI [K11144]
addA (LMZ02_26620): ATP-dependent helicase/nuclease subunit A [K16898; EC 5.6.2.4, 3.1.-.-]
addB (LMZ02_26625): ATP-dependent helicase/nuclease subunit B [K16899; EC 5.6.2.4, 3.1.-.-]
